Protoporphyrin-IX biosynthesis in Caulobacter vibrioides OR37

Class: Porphyrin-containing compound metabolism. Proteins placed by automatic annotation (unreviewed entries).

Sub-pathway: 5-aminolevulinate from glycine
Step 1 of 1: 5-aminolevulinate synthase (EC 2.3.1.37). Genes: OR37_03803 (R0CUV2)
  succinyl-CoA + glycine + H(+) = 5-aminolevulinate + CO2 + CoA [RHEA:12921]

Sub-pathway: coproporphyrinogen-III from 5-aminolevulinate
Step 1 of 4: porphobilinogen synthase (EC 4.2.1.24). Genes: OR37_03796 (R0EE13)
  2 5-aminolevulinate = porphobilinogen + 2 H2O + H(+) [RHEA:24064]
Step 2 of 4: hydroxymethylbilane synthase (EC 2.5.1.61). Genes: hemC (OR37_01656, R0EMS4)
  4 porphobilinogen + H2O = hydroxymethylbilane + 4 NH4(+) [RHEA:13185]

Sub-pathway: protoporphyrinogen-IX from coproporphyrinogen-III (AdoMet route)
Step 1 of 1: coproporphyrinogen dehydrogenase (EC 1.3.98.3). Genes: OR37_01556 (R0EL15)
  coproporphyrinogen III + 2 S-adenosyl-L-methionine = protoporphyrinogen IX + 2 5'-deoxyadenosine + 2 L-methionine + 2 CO2 [RHEA:15425]

Sub-pathway: protoporphyrinogen-IX from coproporphyrinogen-III (O2 route)
Step 1 of 1: coproporphyrinogen oxidase (EC 1.3.3.3). Genes: hemF (OR37_02112, R0ELU8)
  coproporphyrinogen III + O2 + 2 H(+) = protoporphyrinogen IX + 2 CO2 + 2 H2O [RHEA:18257]

Sub-pathway: protoporphyrin-IX from protoporphyrinogen-IX
Step 1 of 1. Genes: OR37_01724 (R0EKH7)
  protoporphyrinogen IX + 3 A = protoporphyrin IX + 3 AH2 [RHEA:62000]

Not placed at a step:
Other members. Genes: OR37_01722 (R0EMY7)
